# Coenzyme metabolism > tetrapyrrol biosynthesis > protoporphyrin IX formation

Organism: Ananas comosus
Source: MapMan bin assignment (PLAZA 5.0)

Coenzyme metabolism > tetrapyrrol biosynthesis > protoporphyrin IX formation > uroporphyrinogen III decarboxylase (2):
Aco001626, Aco006811

Coenzyme metabolism > tetrapyrrol biosynthesis > protoporphyrin IX formation > coproporphyrinogen III oxidase activities (4):
Aco003532, Aco023416, Aco030133, LOC109720786

Coenzyme metabolism > tetrapyrrol biosynthesis > protoporphyrin IX formation > protoporphyrinogen IX oxidase (1):
LOC109720258

Identifier: 7.12.4
Parent bin: Coenzyme metabolism > tetrapyrrol biosynthesis
Child terms with annotated genes: Coenzyme metabolism > tetrapyrrol biosynthesis > protoporphyrin IX formation > uroporphyrinogen III decarboxylase (2); Coenzyme metabolism > tetrapyrrol biosynthesis > protoporphyrin IX formation > coproporphyrinogen III oxidase activities (4); Coenzyme metabolism > tetrapyrrol biosynthesis > protoporphyrin IX formation > protoporphyrinogen IX oxidase (1)
